MapMan bin: Photosynthesis > photophosphorylation > photosystem II > assembly > protein-folding catalyst (FKBP20-2)
Species: Ananas comosus
Database: MapMan bin assignment (PLAZA 5.0)
Identifier: 1.1.1.3.26
Parent bin: Photosynthesis > photophosphorylation > photosystem II > assembly

Genes assigned to this bin (1):
- Aco012850
